Glycogen biosynthesis in Aureobasidium pullulans EXF-150

Class: Glycan biosynthesis. Proteins placed by automatic annotation (unreviewed entries).

Member: glycogen(starch) synthase (EC 2.4.1.11). Genes: M438DRAFT_368593 (A0A074XA30)
  [(1->4)-alpha-D-glucosyl](n) + UDP-alpha-D-glucose = [(1->4)-alpha-D-glucosyl](n+1) + UDP + H(+) [RHEA:18549]
Other members. Genes: M438DRAFT_350128 (A0A074X0K8), M438DRAFT_362208 (A0A074XZ86)
